Organism: Setaria viridis
Source: MapMan bin assignment (PLAZA 5.0)

Genes assigned to this bin (1):
- LOC117864302 (putative DNA ligase 4)

MapMan bin: DNA damage response > nonhomologous end-joining (NHEJ) repair > LIG4-XRCC4 ligase complex > DNA ligase component LIG4
Identifier: 14.4.3.1
Parent bin: DNA damage response > nonhomologous end-joining (NHEJ) repair > LIG4-XRCC4 ligase complex
